Organism: Roseovarius nubinhibens ISM. Proteins placed by automatic annotation (unreviewed entries).

Sub-pathway: glycine from L-threonine
Step 1 of 2: L-threonine 3-dehydrogenase (EC 1.1.1.103). Genes: tdh (ISM_02720, A3SII6)
  L-threonine + NAD(+) = (2S)-2-amino-3-oxobutanoate + NADH + H(+) [RHEA:13161]
Step 2 of 2: glycine C-acetyltransferase (EC 2.3.1.29). Genes: kbl (ISM_07815, A3SLF5)
  glycine + acetyl-CoA = (2S)-2-amino-3-oxobutanoate + CoA [RHEA:20736]

Pathway: L-threonine degradation via oxydo-reductase pathway (amino-acid degradation) in Roseovarius nubinhibens ISM.
